Pseudomonas syringae pv. actinidiae NZ-47
=========================================

Carbohydrate-active enzymes of this genome, by CAZy family (locus or protein name [GenBank protein]).
Taxonomy ID: 103796
Lineage: cellular organisms; Bacteria; Pseudomonadati; Pseudomonadota; Gammaproteobacteria; Pseudomonadales; Pseudomonadaceae; Pseudomonas; Pseudomonas syringae group; Pseudomonas syringae group genomosp. 1; Pseudomonas syringae; Pseudomonas syringae group pathovars incertae sedis
Glycoside Hydrolases (GH) in 51 proteins; GlycosylTransferases (GT) in 46 proteins; Polysaccharide Lyases (PL) in 6 proteins; Carbohydrate Esterases (CE) in 2 proteins; Auxiliary Activitys (AA) in 1 proteins; Carbohydrate-Binding Modules (CBM) in 8 proteins

GH3
  PsaNZ47_19370 [APQ04732.1]
  PsaNZ47_21725 [APQ05159.1]
  PsaNZ47_12405 [APQ03469.1]
  PsaNZ47_18740 [APQ04619.1]
  PsaNZ47_11730 [APQ06691.1]
GH5
  PsaNZ47_02445 (fragment) [APQ01649.1]
  PsaNZ47_02440 (fragment) [APQ01648.1]
GH8
  PsaNZ47_23340 [APQ05455.1]
GH13
  PsaNZ47_15410 [APQ04003.1]
  PsaNZ47_16595 [APQ04221.1]
  PsaNZ47_17115 [APQ04318.1]
  PsaNZ47_15415 [APQ04004.1]
GH15
  PsaNZ47_17070 [APQ04310.1]
  PsaNZ47_13060 [APQ03590.1]
GH17+GT2
  PsaNZ47_07540 [APQ02576.1]
GH18+CBM12
  PsaNZ47_02210 [APQ01608.1]
GH19
  PsaNZ47_02530 [APQ01666.1]
GH23
  PsaNZ47_17985 [APQ04478.1]
  PsaNZ47_14370 [APQ03822.1]
  PsaNZ47_07190 [APQ02510.1]
  PsaNZ47_06765 [APQ02431.1]
  PsaNZ47_19450 [APQ04747.1]
GH23+CBM50+CBM50+CBM50
  PsaNZ47_18850 [APQ04640.1]
GH24
  PsaNZ47_01510 [APQ01480.1]
GH25
  PsaNZ47_29370 [APQ06860.1]
GH28
  PsaNZ47_08310 [APQ02715.1]
GH32
  PsaNZ47_24090 [APQ05593.1]
GH33
  PsaNZ47_09650 [APQ02956.1]
GH39
  PsaNZ47_19510 [APQ04759.1]
  PsaNZ47_28765 [APQ06459.1]
GH68
  PsaNZ47_18330 (fragment) [APQ04543.1]
  PsaNZ47_29140 [APQ06528.1]
  PsaNZ47_18335 (fragment) [APQ04544.1]
GH73
  PsaNZ47_09900 [APQ03004.1]
GH77
  PsaNZ47_17110 [APQ04317.1]
GH102
  PsaNZ47_23360 [APQ06801.1]
GH103
  PsaNZ47_04980 [APQ02100.1]
  PsaNZ47_04945 [APQ02093.1]
GH128
  PsaNZ47_12420 [APQ03472.1]
GH186
  PsaNZ47_28755 (MdoD) [APQ06457.1]
  PsaNZ47_10760 [APQ03164.1]
  PsaNZ47_26330 [APQ06824.1]
GHnc
  PsaNZ47_24145 [APQ05603.1]
  PsaNZ47_08240 [APQ02702.1]
  PsaNZ47_24655 [APQ05695.1]
  PsaNZ47_30125 [APQ06998.1]
  PsaNZ47_19780 [APQ04803.1]
  PsaNZ47_04950 [APQ02094.1]
GT2
  PsaNZ47_23350 [APQ05457.1]
  PsaNZ47_26005 [APQ05945.1]
  PsaNZ47_06525 [APQ02386.1]
  PsaNZ47_05290 [APQ02157.1]
  PsaNZ47_11315 [APQ03269.1]
  PsaNZ47_05285 [APQ02156.1]
  PsaNZ47_09920 [APQ03008.1]
  PsaNZ47_22965 [APQ05390.1]
  PsaNZ47_17585 [APQ04403.1]
  PsaNZ47_26325 [APQ06007.1]
  PsaNZ47_11335 [APQ03273.1]
  PsaNZ47_06055 [APQ02296.1]
  PsaNZ47_16165 [APQ04141.1]
GT2+GT2
  PsaNZ47_09750 [APQ02974.1]
  PsaNZ47_09915 [APQ03007.1]
GT4
  PsaNZ47_19505 [APQ04758.1]
  PsaNZ47_11310 [APQ03268.1]
  PsaNZ47_25415 [APQ05835.1]
  PsaNZ47_19520 [APQ04761.1]
  PsaNZ47_23010 [APQ06797.1]
  PsaNZ47_25465 [APQ05844.1]
  PsaNZ47_05730 [APQ02235.1]
  PsaNZ47_19515 [APQ04760.1]
  PsaNZ47_05325 [APQ02164.1]
  PsaNZ47_11305 [APQ03267.1]
  PsaNZ47_11300 [APQ03266.1]
GT4+GT4
  PsaNZ47_22980 [APQ05393.1]
GT5
  PsaNZ47_17100 [APQ04315.1]
GT9
  PsaNZ47_25475 [APQ05846.1]
  PsaNZ47_25470 [APQ05845.1]
GT19
  PsaNZ47_07660 [APQ02599.1]
GT28
  PsaNZ47_22305 [APQ05268.1]
GT30
  PsaNZ47_25350 [APQ05823.1]
GT35
  PsaNZ47_26345 [APQ06010.1]
GT51
  PsaNZ47_27460 [APQ06215.1]
  PsaNZ47_04810 [APQ02071.1]
  PsaNZ47_23600 [APQ05496.1]
  PsaNZ47_26185 [APQ05979.1]
GT73
  PsaNZ47_15375 [APQ03997.1]
GT83
  PsaNZ47_16180 [APQ04144.1]
GT104
  PsaNZ47_09035 [APQ06664.1]
GT119
  PsaNZ47_22310 [APQ05269.1]
  PsaNZ47_04940 [APQ06622.1]
GTnc
  PsaNZ47_15660 [APQ04052.1]
  PsaNZ47_17145 [APQ04324.1]
PL1
  PsaNZ47_20815 [APQ04993.1]
  PsaNZ47_21685 [APQ05152.1]
PL3
  PsaNZ47_06740 [APQ02427.1]
PL5
  PsaNZ47_06025 (AlgL) [APQ02290.1]
PL7
  PsaNZ47_12590 [APQ03504.1]
  PsaNZ47_25535 [APQ05857.1]
CE4
  PsaNZ47_18600 [APQ04592.1]
CE11
  PsaNZ47_22275 [APQ05262.1]
AA10
  PsaNZ47_15975 [APQ04106.1]
CBM48+GH13
  PsaNZ47_15405 [APQ04002.1]
  PsaNZ47_17105 [APQ04316.1]
  PsaNZ47_17125 [APQ04320.1]
CBM50
  PsaNZ47_07745 [APQ02615.1]
  PsaNZ47_25210 [APQ05797.1]
  PsaNZ47_00285 [APQ01252.1]